Type II secretion/Type IV pili in Neotabrizicola shimadae N10

Genome GCF_019623905.1 (Alphaproteobacteria); 1 of 27 orthologous groups present.

- PilF, Type IV pilus assembly pilotin PilF, contains TPR repeats (COG3063): JO391_RS08620 (WP_220664497.1, 155 aa), JO391_RS09420 (WP_220664279.1, 186 aa)
Not found in this genome: EpsS (COG6003), FimT (COG4970), GspC (COG3031), GspD (COG1450), GspE (COG2804), GspF (COG1459), GspL (COG4972), GspM (COG3166), GspN (COG6001), GspO (COG1989), GspO (COG2165), GspS (COG6002), ComE (COG4796), PulJ (COG4795), PilO (COG3167), FimV (COG3170), PilA (COG4969), PilE (COG4968), PilJ (COG6004), PilT (COG2805), PilV (COG4967), PilW (COG4966), PilX (COG4726), PilY1 (COG3419), PilX2 (COG6006), PilY2 (COG6005)
